Organism: Streptomyces qaidamensis. Proteins placed by automatic annotation (unreviewed entries).

Sub-pathway: isocitrate from oxaloacetate
Step 1 of 2: citrate synthase (unknown stereospecificity) (EC 2.3.3.16); citrate (Si)-synthase (EC 2.3.3.1). Genes: A4E84_14425 (A0A143BZM7), A4E84_30000 (A0A143C823)
  oxaloacetate + acetyl-CoA + H2O = citrate + CoA + H(+) [RHEA:16845]
Step 2 of 2: aconitate hydratase (EC 4.2.1.3). Genes: acnA (A4E84_30720, A0A143C7R9)
  citrate = D-threo-isocitrate [RHEA:10336]

Sub-pathway: succinyl-CoA from 2-oxoglutarate (dehydrogenase route)
Step 1 of 1: dihydrolipoyllysine-residue succinyltransferase (EC 2.3.1.61); oxoglutarate dehydrogenase (succinyl-transferring) (EC 1.2.4.2); 2-hydroxy-3-oxoadipate synthase (EC 2.2.1.5); 2-oxoglutarate decarboxylase (EC 4.1.1.71). Genes: kgd (A4E84_27060, A0A143C5Q8)
  N(6)-[(R)-dihydrolipoyl]-L-lysyl-[protein] + succinyl-CoA = N(6)-[(R)-S(8)-succinyldihydrolipoyl]-L-lysyl-[protein] + CoA [RHEA:15213]
  N(6)-[(R)-lipoyl]-L-lysyl-[protein] + 2-oxoglutarate + H(+) = N(6)-[(R)-S(8)-succinyldihydrolipoyl]-L-lysyl-[protein] + CO2 [RHEA:12188]
  glyoxylate + 2-oxoglutarate + H(+) = 2-hydroxy-3-oxoadipate + CO2 [RHEA:14341]
  2-oxoglutarate + H(+) = succinate semialdehyde + CO2 [RHEA:10524]

Sub-pathway: succinate from succinyl-CoA (ligase route)
Step 1 of 1: succinate--CoA ligase (ADP-forming) (EC 6.2.1.5); succinate--CoA ligase (GDP-forming) (EC 6.2.1.4). Genes: sucC (A4E84_24865, A0A143C4N1), sucD (A4E84_24870, A0A143C4P2), sucD (A4E84_33855, A0A143C9E5), sucC (A4E84_33850, A0A143CAC8)
  succinate + ATP + CoA = succinyl-CoA + ADP + phosphate [RHEA:17661]
  GTP + succinate + CoA = succinyl-CoA + GDP + phosphate [RHEA:22120]

Sub-pathway: fumarate from succinate (eukaryal route)
Step 1 of 1: succinate dehydrogenase (EC 1.3.5.1). Genes: A4E84_25130 (A0A143C4X0)
  a quinone + succinate = fumarate + a quinol [RHEA:40523]

Sub-pathway: (S)-malate from fumarate
Step 1 of 1: fumarate hydratase (EC 4.2.1.2). Genes: aspA (A4E84_26000, A0A143C5H9)
  (S)-malate = fumarate + H2O [RHEA:12460]

Not placed at a step:
Other members. Genes: A4E84_17645 (A0A143C2B5), A4E84_29995 (A0A143C7I5)

Pathway: tricarboxylic acid cycle (carbohydrate metabolism) in Streptomyces qaidamensis.
